Solute transport > carrier-mediated transport > DMT superfamily > NST-TPT group > nucleotide sugar transporter (UTR1/5)
Musa acuminata, MapMan bin assignment (PLAZA 5.0)

Identifier: 24.2.1.1.5
Parent bin: Solute transport > carrier-mediated transport > DMT superfamily > NST-TPT group

Genes assigned to this bin (4):
Ma01_g03290, Ma06_g34870, Ma10_g00260, Ma10_g21030
